Organism: Hydrotalea sandarakina. Proteins placed by automatic annotation (unreviewed entries).

Sub-pathway: L-threonine from L-aspartate
Step 1 of 5: aspartate kinase (EC 2.7.2.4). Genes: LX80_00132 (A0A2W7RXV2), LX80_01123 (A0A2W7S8X2)
  L-aspartate + ATP = 4-phospho-L-aspartate + ADP [RHEA:23776]
Step 1 of 5: aspartate kinase (EC 2.7.2.4); homoserine dehydrogenase (EC 1.1.1.3). Genes: LX80_01190 (A0A2W7SKT1)
  L-aspartate + ATP = 4-phospho-L-aspartate + ADP [RHEA:23776]
  L-homoserine + NAD(+) = L-aspartate 4-semialdehyde + NADH + H(+) [RHEA:15757]
  L-homoserine + NADP(+) = L-aspartate 4-semialdehyde + NADPH + H(+) [RHEA:15761]
Step 2 of 5: aspartate-semialdehyde dehydrogenase (EC 1.2.1.11). Genes: asd (LX80_01473, A0A2W7S757)
  L-aspartate 4-semialdehyde + phosphate + NADP(+) = 4-phospho-L-aspartate + NADPH + H(+) [RHEA:24284]
Step 3 of 5: homoserine dehydrogenase (EC 1.1.1.3). Genes: LX80_00916 (A0A2W7S159)
  L-homoserine + NADP(+) = L-aspartate 4-semialdehyde + NADPH + H(+) [RHEA:15761]
Step 4 of 5: homoserine kinase (EC 2.7.1.39). Genes: thrB (LX80_01191, A0A2W7RXJ7)
  L-homoserine + ATP = O-phospho-L-homoserine + ADP + H(+) [RHEA:13985]
Step 5 of 5: threonine synthase (EC 4.2.3.1). Genes: LX80_00271 (A0A2W7RYB3), LX80_01192 (A0A2W7S8R4)
  O-phospho-L-homoserine + H2O = L-threonine + phosphate [RHEA:10840]

Pathway: L-threonine biosynthesis (amino-acid biosynthesis) in Hydrotalea sandarakina.
